Pathway: Other glycan degradation - Paenibacillus yonginensis
KEGG pathway pyg00511
Organism: Paenibacillus yonginensis (Prokaryotes > Bacteria > Bacilli > Paenibacillus)
Projected from a reference pathway through KEGG orthologs, so not all of it need apply to this organism.
Class: Metabolism > Glycan biosynthesis and metabolism

Genes
* AWM70_08790: glycoside hydrolase [K01190; EC 3.2.1.23]
* AWM70_15735: beta-galactosidase [K01190; EC 3.2.1.23]
* AWM70_12160: hypothetical protein [K12373; EC 3.2.1.52]
* AWM70_19995: glycoside hydrolase [K12373; EC 3.2.1.52]
* AWM70_02515: hypothetical protein [K01191; EC 3.2.1.24]
* AWM70_05540: alpha-mannosidase [K01191; EC 3.2.1.24]
* AWM70_13250: hypothetical protein [K01191; EC 3.2.1.24]
* AWM70_20815: alpha-mannosidase [K01191; EC 3.2.1.24]
* AWM70_20830: alpha-mannosidase [K01191; EC 3.2.1.24]
* AWM70_14085: glycoside hydrolase [K01192; EC 3.2.1.25]
* AWM70_00485: alpha-L-fucosidase [K01206; EC 3.2.1.51]
* AWM70_00600: alpha-fucosidase [K01206; EC 3.2.1.51]
* AWM70_21835: alpha-L-fucosidase [K01206; EC 3.2.1.51]
* AWM70_21840: alpha-L-fucosidase [K01206; EC 3.2.1.51]
* AWM70_06750: alpha-L-fucosidase [K15923; EC 3.2.1.51]
* AWM70_07900: alpha-L-fucosidase [K15923; EC 3.2.1.51]
* AWM70_11895: alpha-amylase [K15923; EC 3.2.1.51]
* AWM70_15045: glycosyl hydrolase [K01201; EC 3.2.1.45]
